Protein modification > phosphorylation > STE protein kinase superfamily > protein kinase (MAP3K-WNK)
Amborella trichopoda, MapMan bin assignment (PLAZA 5.0)

Identifier: 18.4.2.4
Parent bin: Protein modification > phosphorylation > STE protein kinase superfamily

Genes assigned to this bin (8):
- ATR0681G390
- ATR0737G087
- ATR0772G189
- ATR0810G128
- ATR0824G278
- ATR1149G092
- ATR1149G107
- ATR1149G144
